IMP biosynthesis via de novo pathway in Hyalomma excavatum

Class: Purine metabolism. Proteins placed by automatic annotation (unreviewed entries).

Sub-pathway: 5-amino-1-(5-phospho-D-ribosyl)imidazole-4-carboxamide from 5-amino-1-(5-phospho-D-ribosyl)imidazole-4-carboxylate
Step 2 of 2: adenylosuccinate lyase (EC 4.3.2.2). Genes: A0A131XAM4
  N(6)-(1,2-dicarboxyethyl)-AMP = fumarate + AMP [RHEA:16853]
  (2S)-2-[5-amino-1-(5-phospho-beta-D-ribosyl)imidazole-4-carboxamido]succinate = 5-amino-1-(5-phospho-beta-D-ribosyl)imidazole-4-carboxamide + fumarate [RHEA:23920]

Sub-pathway: IMP from 5-formamido-1-(5-phospho-D-ribosyl)imidazole-4-carboxamide
Step 1 of 1: IMP cyclohydrolase (EC 3.5.4.10); phosphoribosylaminoimidazolecarboxamide formyltransferase (EC 2.1.2.3). Genes: A0A131XHL2
  IMP + H2O = 5-formamido-1-(5-phospho-D-ribosyl)imidazole-4-carboxamide [RHEA:18445]
  (6R)-10-formyltetrahydrofolate + 5-amino-1-(5-phospho-beta-D-ribosyl)imidazole-4-carboxamide = 5-formamido-1-(5-phospho-D-ribosyl)imidazole-4-carboxamide + (6S)-5,6,7,8-tetrahydrofolate [RHEA:22192]
  10-formyldihydrofolate + 5-amino-1-(5-phospho-beta-D-ribosyl)imidazole-4-carboxamide = 5-formamido-1-(5-phospho-D-ribosyl)imidazole-4-carboxamide + 7,8-dihydrofolate [RHEA:59144]

Not placed at a step:
Other members. Genes: A0A131X9J0, A0A131XGU9
